Biotin metabolism in Bipolaris sorokiniana
Subsystem of Bipolaris sorokiniana CarveFungi after stoichiometry correction (JorgeAEP/JorgeEspejel_MasterThesis), a genome-scale metabolic model of Bipolaris sorokiniana. It holds 9 reactions and 4 genes.
The model file names no subsystems; reactions are grouped by the subsystem or pathway that their identifiers have in BiGG, VMH, KEGG or MetaCyc, so a group may be only a fragment of its pathway.

1. 3-hydroxyglutaryl-[acp]-methyl-ester:NADP+ oxidoreductase (1.1.1.100)
   3-ketoglutarate-methylester-[acp] + NADPH(4-) + H+ → 3-hydroxyglutarate-methylester-[acp] + NADP(3-)  (cytosol)
   Genes: XP_007702272.1

2. 3-hydroxypimeloyl-[acp]-methyl-ester:NADP+ oxidoreductase (1.1.1.100)
   3-ketopimelate-methylester-[acp] + NADPH(4-) + H+ → 3-hydroxypimelate-methylester-[acp] + NADP(3-)  (cytosol)
   Genes: XP_007702272.1

3. malonyl-[acyl-carrier protein] O-methyltransferase (2.1.1.197)
   malonyl-[acp] + S-adenosyl-L-methionine zwitterion → malonate-methylester-[acp] + S-adenosyl-L-homocysteine zwitterion  (cytosol)

4. dethiobiotin:sulfur sulfurtransferase (2.8.1.6)
   hydrogen sulfide + 2 S-adenosyl-L-methionine zwitterion + dethiobiotin(1-) → biotinate + 2 5'-deoxyadenosine + 2 L-methionine zwitterion + 2 H+  (mitochondrion)
   Genes: XP_007703903.1

5. pimeloyl-[acyl-carrier protein] methyl ester hydrolase (3.1.1.85)
   pimelate-methylester-[acp] + H2O → pimeloyl-[acp] + methanol  (cytosol)

6. 8-amino-7-oxononanoate synthase (2.3.1.47)
   L-alanine zwitterion + H+ + pimeloyl-CoA(5-) → 8-amino-7-oxononanoic acid zwitterion + CO2 + coenzyme A(4-)  (cytosol)
   Genes: XP_007700279.1

7. S-Adenosyl-L-methionine:8-amino-7-oxononanoate aminotransferase (2.6.1.62)
   8-amino-7-oxononanoic acid zwitterion + S-adenosyl-L-methionine zwitterion + H+ ⇌ S-adenosyl-4-methylthio-2-oxobutanoate + 7,8-diaminononanoate cation  (cytosol)
   Genes: XP_007703642.1

8. 7.8-Diaminononanoate:carbon-dioxide cyclo-ligase (6.3.3.3)
   ATP(4-) + CO2 + 7,8-diaminononanoate cation → ADP(3-) + dethiobiotin(1-) + 3 H+ + phosphate  (cytosol)
   Genes: XP_007703642.1

9. 6-Carboxyhyxanoate:CoA ligase (AMP-forming) (6.2.1.14)
   ATP(4-) + coenzyme A(4-) + pimelate(2-) → AMP(2-) + pimeloyl-CoA(5-) + diphosphate(3-)  (cytosol)

Genes: XP_007702272.1, XP_007700279.1, XP_007703642.1, XP_007703903.1